Organism: Vigna radiata

Inferred computationally, by protein orthology, from the curated rice pathway; names of forms and residue numbers follow that pathway's proteins.

Steps, following the curated links (steps without a link are placed after those that make their inputs):

(1) 2-isopropylmalate synthase
Inputs: KIV + Ac-CoA + H2O
Outputs: 2-isopropylmalate + CoA-SH
Takes place in: cytosol
Enzyme or catalyst: Homologues of 2-isopropylmalate synthase B (LOC_OS11G04670.1), 2-isopropylmalate synthase activity (EC 2.3.3.13)
Where:
  KIV = 3-methyl-2-oxobutanoate
  Ac-CoA = acetyl-CoA(4-)
  2-isopropylmalate = (2S)-2-isopropylmalate(2-)
  CoA-SH = coenzyme A(4-)
  Homologues of 2-isopropylmalate synthase B (LOC_OS11G04670.1) = any of Vradi0007s02200, LOC106772130, Vradi04g04640
Follows, from another pathway: dihydroxy-acid dehydratase
Leads to: step 2

(2) 3-isopropylmalate dehydratase
Inputs: 2-isopropylmalate
Outputs: 3-isopropylmalate
Takes place in: cytosol
Enzyme or catalyst: 3-isopropylmalate dehydratase, 3-isopropylmalate dehydratase activity (EC 4.2.1.33)
Where:
  3-isopropylmalate = (2R,3S)-3-isopropylmalate(2-)
  3-isopropylmalate dehydratase = any of LOC106777667, Homologues of 3-isopropylmalate dehydratase large subunit 2 (LOC_OS02G03260.1), LOC106774309
  Homologues of 3-isopropylmalate dehydratase large subunit 2 (LOC_OS02G03260.1) = any of LOC106771070, LOC106772732
Leads to: step 3

(3) 3-isopropylmalate dehydrogenase
Inputs: 3-isopropylmalate + NAD+
Outputs: 2-isopropyl-3-oxosuccinate + NADH + H+
Takes place in: cytosol
Enzyme or catalyst: 3-isopropylmalate dehydrogenase [mitochondrial matrix], 3-isopropylmalate dehydrogenase activity (EC 1.1.1.85)
Where:
  2-isopropyl-3-oxosuccinate = (2S)-2-isopropyl-3-oxosuccinate(2-)
  3-isopropylmalate dehydrogenase = any of Homologues of IDH (NAD) r2 (LOC_OS04G40310.1, LOC106772699
  Homologues of IDH (NAD) r2 (LOC_OS04G40310.1 = any of LOC106768314, LOC106764692, LOC106778084

(4) Branched-chain amino acid aminotransferase
Inputs: KIC + L-Glu
Outputs: L-Leu + 2OG
Takes place in: cytosol
Enzyme or catalyst: LOC106777955, branched-chain-amino-acid:2-oxoglutarate transaminase activity (EC 2.6.1.42)
Where:
  KIC = 4-methyl-2-oxopentanoate
  L-Glu = L-glutamate(1-)
  L-Leu = L-leucine zwitterion
  2OG = 2-oxoglutarate(2-)

Members (12): LOC106764692, LOC106768314, LOC106771070, LOC106772130, LOC106772699, LOC106772732, LOC106774309, LOC106777667, LOC106777955, LOC106778084, Vradi0007s02200, Vradi04g04640

Name of the pathway: Leucine biosynthesis
Plant Reactome R-VRA-1119540; GO: L-leucine biosynthetic process (GO:0009098)

Part of: Amino acid biosynthesis